Target: A0A8I5ZPS7
Organism: Rattus norvegicus (translated from human by orthology)
Identifier: A0A8I5ZPS7

Regulation collected from pathway and interaction resources:
1. Rel activates A0A8I5ZPS7 [HINT, SPIKE; PMID 12820969, 19122653, 20876114, 16166378]
2. Rela activates A0A8I5ZPS7 [HINT, Wang; PMID 19122653, 20876114]
3. Irf5 activates A0A8I5ZPS7 [InnateDB, Wang; PMID 21240265]
4. Signalling regulators without a cited paper, each activates A0A8I5ZPS7: A0A8I6A5V4, Fos, Jun, Nfkb1, Nos2 [Wang]
5. Signalling regulators without a cited paper, each inhibits A0A8I5ZPS7: Il4 [Wang]
6. Rel induces transcription of A0A8I5ZPS7 [CytReg, ExTRI, GEREDB; PMID 11602633, 12820969, 14568984, 15871905, 16166378, 17892401, 17982049, 19122653, 19185846, 20876114, 21402701, 22893703, 25565375]
7. Irf1 induces transcription of A0A8I5ZPS7 [ARACNe-GTEx, CytReg, ExTRI, GEREDB, KEGG, TFe, TRRUST, DoRothEA confidence A; PMID 12517966, 14568984, 15240709, 15489234, 15871905, 16219795, 16622221, 16824573, 19164128, 22904313]
8. Rela induces transcription of A0A8I5ZPS7 [CytReg, ExTRI, KEGG, TRRUST, DoRothEA confidence A; PMID 14568984, 17579043, 17982049, 18690006, 19122653, 19164128, 19185846, 20876114, 22070873]
9. Nfkb1 induces transcription of A0A8I5ZPS7 [CytReg, KEGG, TRRUST, DoRothEA confidence A; PMID 11602633, 14568984, 15871905, 17579043, 17982049, 18690006, 19164128]
10. A0A8I6AJP7 induces transcription of A0A8I5ZPS7 [CytReg, ExTRI, GEREDB, KEGG, TRRUST, DoRothEA confidence A; PMID 15489234, 16622221, 19164128, 20709027]
11. A0A0G2JSI8 induces transcription of A0A8I5ZPS7 [CytReg, ExTRI, HTRIdb; PMID 23941877, 26939703, 20610535]
12. Irf3 induces transcription of A0A8I5ZPS7 [CytReg, ExTRI; PMID 16219795, 16824573, 19164128]
13. Egr1 induces transcription of A0A8I5ZPS7 [ExTRI, NTNU.Curated, PAZAR, DoRothEA confidence D; PMID 15289351, 17117479]
14. Irf5 induces transcription of A0A8I5ZPS7 [CytReg, ExTRI, KEGG; PMID 16824573, 19164128]
15. Irf7 induces transcription of A0A8I5ZPS7 [CytReg, ExTRI, NTNU.Curated; PMID 16824573, 19164128]
16. Jun (Transcription factor Jun) induces transcription of A0A8I5ZPS7 [ExTRI, KEGG, TRRUST, DoRothEA confidence A; PMID 16600913, 22904313]
17. Sp1 (Transcription factor Sp1) induces transcription of A0A8I5ZPS7 [CytReg, ExTRI; PMID 12576336, 14568984]
18. A0A0G2JXN7 induces transcription of A0A8I5ZPS7 [CytReg; PMID 19164128]
19. F7EYG9 induces transcription of A0A8I5ZPS7 [CytReg; PMID 19164128]
20. Irf9 induces transcription of A0A8I5ZPS7 [CytReg; PMID 19164128]
21. Nfkb2 induces transcription of A0A8I5ZPS7 [CytReg; PMID 17982049]
22. Transcription factors without a cited paper, each regulates transcription of A0A8I5ZPS7: Fos [KEGG, PAZAR, DoRothEA confidence A]
23. Binding partners, no direction known: A6KR24 [HINT, HPRD, InnateDB; PMID 18033300, 934235, 9342359]; Il1a [Cui2007, Wang]